Solute transport > carrier-mediated transport > MFS superfamily > molybdate anion transporter (MOT2)
Lolium perenne, MapMan bin assignment (PLAZA 5.0)

Identifier: 24.2.2.15
Parent bin: Solute transport > carrier-mediated transport > MFS superfamily

Genes assigned to this bin (3):
- V3.Lp_chr1_0G9952
- V3.Lp_chr4_0G28896
- V3.Lp_chr7_0.1G7796
